Glycerophospholipid metabolism - Halobacterium sp. DL1
KEGG pathway hdl00564
Organism: Halobacterium sp. DL1 (Prokaryotes > Archaea > Methanobacteriota > Halobacterium)
The steps and any description are KEGG's general ones. This genome's genes are matched to them by orthology.
Class: Metabolism > Lipid metabolism

## Reactions
* Phosphatidylserine => Phosphatidylethanolamine. Phosphatidylserine <=> Phosphatidylethanolamine + CO2 (R02055, EC 4.1.1.65). Catalysed by phosphatidylserine decarboxylase: HALDL1_02195.
* sn-Glycero-3-phosphocholine => sn-Glycerol 3-phosphate + Choline. sn-Glycero-3-phosphocholine + H2O <=> Choline + sn-Glycerol 3-phosphate (R01030, EC 3.1.4.46). Catalysed by glycerophosphoryl diester phosphodiesterase: HALDL1_13770, HALDL1_14260.
* Glycerone phosphate => sn-Glycerol 1-phosphate. sn-Glycerol 1-phosphate + NAD+ <=> Glycerone phosphate + NADH + H+ (R05679, EC 1.1.1.261). Catalysed by glycerol-1-phosphate dehydrogenase [NAD(P)+]: egsA (HALDL1_06185).
* sn-Glycerol 1-phosphate => 3-(O-Geranylgeranyl)-sn-glycerol 1-phosphate. Geranylgeranyl diphosphate + sn-Glycerol 1-phosphate <=> Diphosphate + 3-(O-Geranylgeranyl)-sn-glycerol 1-phosphate (R04158, EC 2.5.1.41). Catalysed by phosphoglycerol geranylgeranyltransferase: HALDL1_05460, HALDL1_09625.
* 3-(O-Geranylgeranyl)-sn-glycerol 1-phosphate => 2,3-Bis-(O-geranylgeranyl)-sn-glycerol 1-phosphate. Geranylgeranyl diphosphate + 3-(O-Geranylgeranyl)-sn-glycerol 1-phosphate <=> Diphosphate + 2,3-Bis-(O-geranylgeranyl)-sn-glycerol 1-phosphate (R04520, EC 2.5.1.42). Catalysed by geranylgeranylglycerol-phosphate geranylgeranyltransferase: ubiA (HALDL1_07245).
* 2,3-Bis-(O-geranylgeranyl)-sn-glycerol 1-phosphate => CDP-2,3-bis-(O-geranylgeranyl)-sn-glycerol. CTP + 2,3-Bis-(O-geranylgeranyl)-sn-glycerol 1-phosphate <=> Diphosphate + CDP-2,3-bis-(O-geranylgeranyl)-sn-glycerol (R08966, EC 2.7.7.67). Catalysed by CDP-2,3-bis-(O-geranylgeranyl)-sn-glycerol synthase: HALDL1_15495.
* CDP-2,3-bis-(O-geranylgeranyl)-sn-glycerol => 2,3-Bis-(O-geranylgeranyl)-sn-glycero-1-phospho-L-serine. CDP-2,3-bis-(O-geranylgeranyl)-sn-glycerol + L-Serine <=> CMP + 2,3-Bis-(O-geranylgeranyl)-sn-glycero-1-phospho-L-serine (R10255, EC 2.7.8.38). Catalysed by archaetidylserine synthase: HALDL1_08325.
* 2,3-Bis-(O-geranylgeranyl)-sn-glycerol 1-phosphate => 2,3-Bis-(O-phytanyl)-sn-glycerol 1-phosphate. 2,3-Bis-(O-phytanyl)-sn-glycerol 1-phosphate + 8 NAD+ <=> 2,3-Bis-(O-geranylgeranyl)-sn-glycerol 1-phosphate + 8 NADH + 8 H+ (R10325, EC 1.3.1.101). Catalysed by digeranylgeranylglycerophospholipid reductase: HALDL1_06480.
* 2,3-Bis-(O-geranylgeranyl)-sn-glycerol 1-phosphate => 2,3-Bis-(O-phytanyl)-sn-glycerol 1-phosphate. 2,3-Bis-(O-phytanyl)-sn-glycerol 1-phosphate + 8 NADP+ <=> 2,3-Bis-(O-geranylgeranyl)-sn-glycerol 1-phosphate + 8 NADPH + 8 H+ (R10326, EC 1.3.1.101). Catalysed by digeranylgeranylglycerophospholipid reductase: HALDL1_06480.
* 2,3-Bis-(O-geranylgeranyl)-sn-glycerol 1-phosphate => 2,3-Bis-(O-phytanyl)-sn-glycerol 1-phosphate. 2,3-Bis-(O-phytanyl)-sn-glycerol 1-phosphate + Acceptor <=> 2,3-Bis-(O-geranylgeranyl)-sn-glycerol 1-phosphate + Reduced acceptor (R10331, EC 1.3.7.11). Catalysed by digeranylgeranylglycerophospholipid reductase: HALDL1_06480.
* Glycerone phosphate => sn-Glycerol 1-phosphate. sn-Glycerol 1-phosphate + NADP+ <=> Glycerone phosphate + NADPH + H+ (R05680, EC 1.1.1.261). Catalysed by glycerol-1-phosphate dehydrogenase [NAD(P)+]: egsA.
* sn-Glycerol 3-phosphate <=> Glycerone phosphate. sn-Glycerol 3-phosphate + FAD <=> Glycerone phosphate + FADH2 (R00848, EC 1.1.5.3). Catalysed by glycerol-3-phosphate dehydrogenase: HALDL1_10960.
* sn-Glycero-3-phosphoethanolamine => Ethanolamine + sn-Glycerol 3-phosphate. sn-Glycero-3-phosphoethanolamine + H2O <=> Ethanolamine + sn-Glycerol 3-phosphate (R01470, EC 3.1.4.46). Catalysed by glycerophosphoryl diester phosphodiesterase: HALDL1_13770, HALDL1_14260.
